One carbon pool by folate - Campylobacter ornithocola
KEGG pathway coj00670
Organism: Campylobacter ornithocola (Prokaryotes > Bacteria > Campylobacterota > Campylobacter)
The steps and any description are KEGG's general ones. This genome's genes are matched to them by orthology.
Class: Metabolism > Metabolism of cofactors and vitamins

## C1-unit interconversion, prokaryotes (module M00140, partly present)
1) Tetrahydrofolate <=> 5,10-Methylenetetrahydrofolate. 5,10-Methylenetetrahydrofolate + Glycine + H2O <=> Tetrahydrofolate + L-Serine (R00945, EC 2.1.2.1). Catalysed by glycine hydroxymethyltransferase: glyA (CORN_0506).
2) 5,10-Methylenetetrahydrofolate <=> 5,10-Methenyltetrahydrofolate. 5,10-Methylenetetrahydrofolate + NADP+ <=> 5,10-Methenyltetrahydrofolate + NADPH (R01220, EC 1.5.1.5). Catalysed by methylenetetrahydrofolate dehydrogenase (NADP+) / methenyltetrahydrofolate cyclohydrolase: folD (CORN_0603).
3) 5,10-Methenyltetrahydrofolate <=> 10-Formyltetrahydrofolate. 5,10-Methenyltetrahydrofolate + H2O <=> 10-Formyltetrahydrofolate + H+ (R01655, EC 3.5.4.9). Catalysed by methylenetetrahydrofolate dehydrogenase (NADP+) / methenyltetrahydrofolate cyclohydrolase: folD.
4) 10-Formyltetrahydrofolate <=> Tetrahydrofolate. Reaction R00943. No gene is listed for this step.

## Further reactions
L-Methionine => S-Adenosyl-L-methionine. Orthophosphate + Diphosphate + S-Adenosyl-L-methionine <=> ATP + L-Methionine + H2O (R00177, EC 2.5.1.6). Catalysed by S-adenosylmethionine synthetase: metK (CORN_1117).
5,10-Methylenetetrahydrofolate <=> Tetrahydrofolate. 5,10-Methylenetetrahydrofolate + dUMP + NADPH + H+ <=> Tetrahydrofolate + dTMP + NADP+ (R06613, EC 2.1.1.148). Catalysed by thymidylate synthase (FAD): thyX (CORN_0014).
Folinic acid => 5,10-Methenyltetrahydrofolate. ATP + Folinic acid + H+ <=> ADP + Orthophosphate + 5,10-Methenyltetrahydrofolate (R02301, EC 6.3.3.2). Catalysed by 5-formyltetrahydrofolate cyclo-ligase: fau (CORN_1285).
5,10-Methenyltetrahydrofolate => Tetrahydrofolate. 5'-Phosphoribosylglycinamide + 5,10-Methenyltetrahydrofolate + H2O <=> 5'-Phosphoribosyl-N-formylglycinamide + Tetrahydrofolate (R04326, EC 2.1.2.2). Catalysed by phosphoribosylglycinamide formyltransferase 1: purN (CORN_1545).
10-Formyltetrahydrofolate => Tetrahydrofolate. 10-Formyltetrahydrofolate + H2O <=> Formate + Tetrahydrofolate (R00944, EC 3.5.1.10). Catalysed by formyltetrahydrofolate deformylase: purU (CORN_1074).
10-Formyltetrahydrofolate <=> Tetrahydrofolate. 10-Formyltetrahydrofolate + 5'-Phosphoribosylglycinamide <=> Tetrahydrofolate + 5'-Phosphoribosyl-N-formylglycinamide (R04325, EC 2.1.2.2). Catalysed by phosphoribosylglycinamide formyltransferase 1: purN.
10-Formyltetrahydrofolate <=> Tetrahydrofolate. 10-Formyltetrahydrofolate + 1-(5'-Phosphoribosyl)-5-amino-4-imidazolecarboxamide <=> Tetrahydrofolate + 1-(5'-Phosphoribosyl)-5-formamido-4-imidazolecarboxamide (R04560, EC 2.1.2.3). Catalysed by phosphoribosylaminoimidazolecarboxamide formyltransferase / IMP cyclohydrolase: purH (CORN_0567).
